Glutathione biosynthesis in Niveispirillum cyanobacteriorum

Class: Sulfur metabolism. Proteins placed by automatic annotation (unreviewed entries).

Sub-pathway: glutathione from L-cysteine and L-glutamate
Step 2 of 2: glutathione synthase (EC 6.3.2.3). Genes: gshB (C0V82_11980, A0A2K9NEB8)
  gamma-L-glutamyl-L-cysteine + glycine + ATP = glutathione + ADP + phosphate + H(+) [RHEA:13557]
